A KEGG organism pathway
Organism: Nocardiopsis changdeensis (Prokaryotes > Bacteria > Actinomycetota > Nocardiopsis)
The steps and any description are KEGG's general ones. This genome's genes are matched to them by orthology.
Only part of this genome's gene assignments is listed here.

Reactions
L-Methionine => S-Adenosyl-L-methionine. Orthophosphate + Diphosphate + S-Adenosyl-L-methionine <=> ATP + L-Methionine + H2O (R00177, EC 2.5.1.6). Catalysed by S-adenosylmethionine synthetase: metK (KGD84_09725).
cis-beta-D-Glucosyl-2-hydroxycinnamate => cis-2-Hydroxycinnamate. cis-beta-D-Glucosyl-2-hydroxycinnamate + H2O <=> cis-2-Hydroxycinnamate + D-Glucose (R04998, EC 3.2.1.21). Catalysed by beta-glucosidase: KGD84_02425, KGD84_07255, KGD84_17095, KGD84_27080; beta-glucosidase: KGD84_09060, KGD84_12545, KGD84_23385.

Name of this pathway: Biosynthesis of various plant secondary metabolites - Nocardiopsis changdeensis
KEGG pathway ncg00999
Class: Metabolism > Biosynthesis of other secondary metabolites
